Organism: Sequoiadendron giganteum
Source: MapMan bin assignment (PLAZA 5.0)

Genes assigned to this bin (4):
SEGI_36861, SEGI_24150, SEGI_29872, SEGI_40703

MapMan bin: Cell cycle organisation > mitosis and meiosis > chromosome segregation > kinetochore proteins > NDC80 outer kinetochore complex > component MUN/SPC24
Identifier: 13.3.2.3.2.4
Parent bin: Cell cycle organisation > mitosis and meiosis > chromosome segregation > kinetochore proteins > NDC80 outer kinetochore complex
